Type IV secretion system in Nitratireductor OM-1

Genome GCF_003296175.1 (Alphaproteobacteria); 1 of 18 orthologous groups present.

- VirD4, Type IV secretion/DNA transfer system ATPase VirD4/TraG/TraD (COG3505): DEJ54_RS12310 (WP_162742276.1, 389 aa)
Not found in this genome: VirB1 (COG6031), VirB2 (COG3838), VirB3 (COG3702), VirB4 (COG3451), VirB5 (COG6032), VirB6 (COG3704), VirB7 (COG6033), VirB8 (COG3736), VirB9 (COG3504), VirB10 (COG2948), VirB11 (COG0630), VirD2 (COG3843), VirJ (COG3946), TraF (COG4959), TrbD (COG5268), TrbF (COG3701), TrbL (COG3846)
